Organism: Aegilops tauschii
Source: MapMan bin assignment (PLAZA 5.0)

Receptor protein (1):
AET4Gv20640700

Transducer (1):
AET7Gv20279600

Modulator (4):
AET4Gv20244600, AET7Gv20717200, AET2Gv20674100, AET5Gv20394700

Transducer (1):
AET7Gv20988900

MapMan bin: Phytohormone action > strigolactone > perception and signal transduction
Identifier: 11.9.2
Parent bin: Phytohormone action > strigolactone
Child terms with annotated genes: Phytohormone action > strigolactone > perception and signal transduction > receptor protein (D14) (1); Phytohormone action > strigolactone > perception and signal transduction > signal transducer (MAX2) (1); Phytohormone action > strigolactone > perception and signal transduction > signal modulator (SMXL) (4); Phytohormone action > strigolactone > perception and signal transduction > signal transducer (KUF1) (1)
